Protein neddylation in Naja naja

Class: Protein modification. Proteins placed by automatic annotation (unreviewed entries).

Other members. Genes: UBA3 (A0A8C6X672), NAE1 (A0A8C6XUR5)
